A KEGG organism pathway
Organism: Providencia sp. TYF-12 (Prokaryotes > Bacteria > Enterobacteria > Providencia)
Projected from a reference pathway through KEGG orthologs, so not all of it need apply to this organism.
Only part of this genome's gene assignments is listed here.

## Reactions
* 3-Oxo-OPC8-CoA => OPC6-CoA. OPC6-CoA + Acetyl-CoA <=> CoA + 3-Oxo-OPC8-CoA (R07891, EC 2.3.1.16). Catalysed by acetyl-CoA acyltransferase: fadA (ABE954_02940), fadI (ABE954_08530).
* 3-Oxo-OPC6-CoA => OPC4-CoA. OPC4-CoA + Acetyl-CoA <=> CoA + 3-Oxo-OPC6-CoA (R07895, EC 2.3.1.16). Catalysed by acetyl-CoA acyltransferase: fadA, fadI.
* 3-Oxo-OPC4-CoA => (+)-7-Isojasmonic acid CoA. (+)-7-Isojasmonic acid CoA + Acetyl-CoA <=> CoA + 3-Oxo-OPC4-CoA (R07899, EC 2.3.1.16). Catalysed by acetyl-CoA acyltransferase: fadA, fadI.
* Phosphatidylcholine => (9Z,12Z,15Z)-Octadecatrienoic acid. Phosphatidylcholine + H2O <=> 1-Acyl-sn-glycero-3-phosphocholine + (9Z,12Z,15Z)-Octadecatrienoic acid (R07859, EC 3.1.1.4). Catalysed by phospholipase A1/A2: pldA (ABE954_20500).
* Phosphatidylcholine => (9Z,12Z,15Z)-Octadecatrienoic acid. Phosphatidylcholine + H2O <=> 2-Acyl-sn-glycero-3-phosphocholine + (9Z,12Z,15Z)-Octadecatrienoic acid (R07860, EC 3.1.1.32). Catalysed by phospholipase A1/A2: pldA.

The pathway described above: alpha-Linolenic acid metabolism - Providencia sp. TYF-12
KEGG pathway prov00592
Class: Metabolism > Lipid metabolism
